Regulon: Manes.09G061000 targets
Species: Manihot esculenta
Database: PlantRegMap
Method: promoter motif matches that lie in conserved elements or pass the FunTFBS conservation filter

Targets with a functional binding site (FunTFBS) (10):
Manes.03G152600, Manes.03G192600, Manes.05G011800, Manes.07G106700, Manes.12G046800, Manes.14G089600, Manes.15G028400, Manes.15G048700, Manes.15G137100, Manes.17G021900

Targets with a motif in a conserved element (72):
Manes.16G132500, Manes.02G016600, Manes.14G113500, Manes.01G235800, Manes.17G056200, Manes.07G134300, Manes.16G019500, Manes.06G080300, Manes.11G090400, Manes.S017200, Manes.18G043800, Manes.08G101600, Manes.17G057400, Manes.04G076400, Manes.04G130000, Manes.06G086000, Manes.09G046100, Manes.07G124500, Manes.14G159100, Manes.03G179600, Manes.10G080300, Manes.10G039500, Manes.08G077900, Manes.14G058900, Manes.06G031800,
Manes.15G018900, Manes.15G167500, Manes.01G251700, Manes.15G056200, Manes.08G059400, Manes.14G124200, Manes.10G039000, Manes.18G126900, Manes.18G106800, Manes.15G019800, Manes.08G141000, Manes.16G040400, Manes.06G123700, Manes.04G035600, Manes.12G045400, Manes.08G018900, Manes.11G077800, Manes.10G076300, Manes.10G095600, Manes.01G160800, Manes.05G043700, Manes.03G189700, Manes.15G023500, Manes.01G195100, Manes.09G188700,
Manes.11G079700, Manes.18G049800, Manes.13G127100, Manes.01G224300, Manes.08G110500, Manes.18G015400, Manes.10G037600, Manes.02G166000, Manes.11G144900, Manes.07G064800, Manes.03G085400, Manes.03G140900, Manes.12G103100, Manes.18G048200, Manes.14G033600, Manes.10G110700, Manes.05G028300, Manes.02G201100, Manes.01G046600, Manes.S022900, Manes.09G187500, Manes.01G101300
